One subsystem of AGORA2 Bacillus kwashiorkori SIT6, a genome-scale metabolic model of Bacillus kwashiorkori SIT6, version 2.01: 11 reactions and 9 genes.

reaction | equation | compartment | EC | gene rule | PMID
cystathionine b-lyase | L-cystathionine + H2O → L-homocysteine + Ammonium + Pyruvate | cytosol | 4.4.1.8 | BN1242_RS01470 | -
L-methionine-S-oxide reductase, reversible | L-Methionine Sulfoxide + Reduced thioredoxin ⇌ H2O + L-methionine + Oxidized thioredoxin | cytosol | 1.8.4.13, 1.8.4.14 | BN1242_RS12760 or BN1242_RS05565 | -
Methionine Adenosyltransferase | ATP + H2O + L-methionine → S-Adenosyl-L-methionine + phosphate + Diphosphate | cytosol | 2.5.1.6 | BN1242_RS09355 | -
S-Adenosyl-L-methionine DNA cytosine-5--methyltransferase | S-Adenosyl-L-methionine + DNA cytosine → S-Adenosyl-L-homocysteine + DNA 5-methylcytosine + H+ | cytosol | - | BN1242_RS07280 | -
S-adenosylhomocysteine nucleosidase reversible | S-Adenosyl-L-homocysteine + H2O ⇌ Adenine + S-Ribosyl-L-homocysteine | cytosol | 3.2.2.9 | BN1242_RS10765 and BN1242_RS10765 | -
S-ribosylhomocysteine cleavage enzyme | S-Ribosyl-L-homocysteine → 4,5-dihydroxy-2,3-pentanedione + L-homocysteine | cytosol | 4.4.1.21 | - | -
cysteine synthase (Thiosulfate) | O-Acetyl-L-serine + Reduced thioredoxin + thiosulfate(2-) ⇌ Acetate + L-cysteine + H+ + Sulfite + Oxidized thioredoxin | cytosol | 2.5.1.47 | BN1242_RS01030 | -
Cysteine Desulfhydrase | L-cysteine + H2O → Hydrogen sulfide + Ammonium + Pyruvate | cytosol | 4.4.1.1 | BN1242_RS01470 | -
cysteine synthase | O-Acetyl-L-serine + Hydrogen sulfide → Acetate + L-cysteine + H+ | cytosol | 2.5.1.47 | BN1242_RS01030 | -
RE3009C | Phosphoadenosine phosphosulfate + Reduced thioredoxin → 2 H+ + adenosine 3,5-bismonophosphate(4-) + Sulfite + Oxidized thioredoxin | cytosol | - | BN1242_RS12720 and BN1242_RS12720 | -
Serine acetyltransferase (EC 2.3.1.30) | Acetyl-CoA + L-serine → O-Acetyl-L-serine + CoA | cytosol | 2.3.1.30 | BN1242_RS00060 | -

Genes: BN1242_RS10765, BN1242_RS07280, BN1242_RS01470, BN1242_RS01030, BN1242_RS09355, BN1242_RS12760, BN1242_RS05565, BN1242_RS12720, BN1242_RS00060

Subsystem: Methionine and cysteine metabolism